Glycine cleavage in Mucilaginibacter gotjawali SA3-7

Genome GCF_002355435.1 (Bacteroidota); 5 of 5 orthologous groups present.

- GcvP1, Glycine cleavage system protein P (pyridoxal-binding), N-terminal domain (COG0403; EC 1.4.4.2): MgSA37_RS21860 (WP_096355003.1, 969 aa)
  N(6)-[(R)-lipoyl]-L-lysyl-[glycine-cleavage complex H protein] + glycine + H(+) = N(6)-[(R)-S(8)-aminomethyldihydrolipoyl]-L-lysyl-[glycine-cleavage complex H protein] + CO2
- GcvP2, Glycine cleavage system protein P (pyridoxal-binding), C-terminal domain (COG1003; EC 1.4.4.2): MgSA37_RS21860 (WP_096355003.1, 969 aa)
  N(6)-[(R)-lipoyl]-L-lysyl-[glycine-cleavage complex H protein] + glycine + H(+) = N(6)-[(R)-S(8)-aminomethyldihydrolipoyl]-L-lysyl-[glycine-cleavage complex H protein] + CO2
- GcvT, Glycine cleavage system protein T (aminomethyltransferase) (COG0404; EC 2.1.2.10): MgSA37_RS06765 (WP_096350653.1, 359 aa)
  N(6)-[(R)-S(8)-aminomethyldihydrolipoyl]-L-lysyl-[protein] + (6S)-5,6,7,8-tetrahydrofolate = N(6)-[(R)-dihydrolipoyl]-L-lysyl-[protein] + (6R)-5,10-methylene-5,6,7,8-tetrahydrofolate + NH4(+)
- GcvH, Glycine cleavage system protein H (lipoate-binding) (COG0509): MgSA37_RS24405 (WP_096355904.1, 126 aa)
- Lpd, Dihydrolipoyl dehydrogenase (COG1249; EC 1.8.1.4): MgSA37_RS09020 (WP_096351359.1, 462 aa), MgSA37_RS23180 (WP_172885364.1, 389 aa), MgSA37_RS25925 (WP_096356452.1, 467 aa), MgSA37_RS27060 (WP_096356850.1, 461 aa)
  N(6)-[(R)-dihydrolipoyl]-L-lysyl-[protein] + NAD(+) = N(6)-[(R)-lipoyl]-L-lysyl-[protein] + NADH + H(+)
